Organism: Aurantiacibacter spongiae. Proteins placed by automatic annotation (unreviewed entries).

Sub-pathway: 7,8-dihydroneopterin triphosphate from GTP
Step 1 of 1: GTP cyclohydrolase I (EC 3.5.4.16). Genes: folE (EG799_13620, A0A3N5DCK6)
  GTP + H2O = 7,8-dihydroneopterin 3'-triphosphate + formate + H(+) [RHEA:17473]

Pathway: 7,8-dihydroneopterin triphosphate biosynthesis (cofactor biosynthesis) in Aurantiacibacter spongiae.
